# Nicotinate and nicotinamide metabolism - Talpa occidentalis (Iberian mole)
KEGG pathway tod00760
Organism: Talpa occidentalis (Iberian mole) (Eukaryotes > Animals > Mammals > Eulipotyphla)
The steps and any description are KEGG's general ones. This genome's genes are matched to them by orthology.
Class: Metabolism > Metabolism of cofactors and vitamins

NAD biosynthesis, aspartate => quinolinate => NAD (module M00115, partly present):
1. L-Aspartate => Iminoaspartate. L-Aspartate + NAD+ <=> Iminoaspartate + NADH + H+ (R07410, EC 1.4.1.21). Catalysed by aspartate dehydrogenase: ASPDH (119248680). Alternatively: L-Aspartate + NADP+ <=> Iminoaspartate + NADPH + H+ (R07407, EC 1.4.1.21). Catalysed by aspartate dehydrogenase: ASPDH.
2. Iminoaspartate => Quinolinate. Reaction R04292. No gene is listed for this step.
3. Quinolinate => Nicotinate D-ribonucleotide. Nicotinate D-ribonucleotide + Diphosphate + CO2 <=> Quinolinate + 5-Phospho-alpha-D-ribose 1-diphosphate (R03348, EC 2.4.2.19). Catalysed by nicotinate-nucleotide pyrophosphorylase (carboxylating): QPRT (119240176), 119243942.
4. Nicotinate D-ribonucleotide <=> Deamino-NAD+. ATP + Nicotinate D-ribonucleotide <=> Diphosphate + Deamino-NAD+ (R03005, EC 2.7.7.1, 2.7.7.18). Catalysed by nicotinamide mononucleotide adenylyltransferase: NMNAT1 (119235708), NMNAT2 (119242248), NMNAT3 (119257721).
5. Deamino-NAD+ => NAD+. ATP + Deamino-NAD+ + L-Glutamine + H2O <=> AMP + Diphosphate + NAD+ + L-Glutamate (R00257, EC 6.3.5.1). Catalysed by NAD+ synthase (glutamine-hydrolysing): NADSYN1 (119249867).

Further reactions:
Nicotinate D-ribonucleotide <=> Nicotinate. Nicotinate D-ribonucleotide + Diphosphate + ADP + Orthophosphate <=> Nicotinate + 5-Phospho-alpha-D-ribose 1-diphosphate + ATP + H2O + H+ (R01724, EC 6.3.4.21). Catalysed by nicotinate phosphoribosyltransferase: NAPRT (119230777).
Nicotinate D-ribonucleotide => Nicotinate D-ribonucleoside. Nicotinate D-ribonucleotide + H2O <=> Nicotinate D-ribonucleoside + Orthophosphate (R03346, EC 3.1.3.5). Catalysed by 5'-nucleotidase: NT5M (119231872), NT5C (119231879), NT5C2 (119233389), NT5C1A (119236244), 119253884, NT5DC4 (119258616), NT5C1B (119259529); 5'-nucleotidase: NT5E (119251479).
Nicotinate D-ribonucleoside <=> Nicotinate. Nicotinate D-ribonucleoside + Orthophosphate <=> Nicotinate + alpha-D-Ribose 1-phosphate + H+ (R02295, EC 2.4.2.1). Catalysed by purine-nucleoside phosphorylase: PNP (119238855).
Nicotinate D-ribonucleoside => Nicotinate D-ribonucleotide. Nicotinate D-ribonucleotide + ADP <=> Nicotinate D-ribonucleoside + ATP (R03347, EC 2.7.1.173). Catalysed by nicotinamide/nicotinate riboside kinase: NMRK1 (119231798), NMRK2 (119240364).
Deamino-NAD+ => Nicotinate D-ribonucleotide. Deamino-NAD+ + H2O <=> AMP + Nicotinate D-ribonucleotide (R03004, EC 3.6.1.22, 3.6.1.9). Catalysed by ectonucleotide pyrophosphatase/phosphodiesterase family member 1/3: ENPP3 (119252883), ENPP1 (119252884); NAD+ diphosphatase: NUDT13 (119234136), NUDT12 (119261050).
NAD+ => Nicotinamide. NAD+ + H2O <=> Nicotinamide + ADP-ribose (R00102, EC 3.2.2.6). Catalysed by ADP-ribosyl cyclase 1: 119260627, 119260628, 119260630, 119261103, 119261298; ADP-ribosyl cyclase 2: BST1 (119260888); NAD(+) hydrolase SARM1: SARM1 (119230822).
1-Methylnicotinamide => N1-Methyl-4-pyridone-5-carboxamide. 1-Methylnicotinamide + Oxygen + H2O <=> N1-Methyl-4-pyridone-5-carboxamide + Hydrogen peroxide + H+ (R04085, EC 1.2.3.1). Catalysed by aldehyde oxidase: 119254820, 119254822, AOX1 (119256085).
1-Methylnicotinamide => N1-Methyl-2-pyridone-5-carboxamide. 1-Methylnicotinamide + Oxygen + H2O <=> N1-Methyl-2-pyridone-5-carboxamide + Hydrogen peroxide + H+ (R08408, EC 1.2.3.1). Catalysed by aldehyde oxidase: 119254820, 119254822, AOX1.
NAD+ => Nicotinamide D-ribonucleotide. NAD+ + H2O <=> AMP + Nicotinamide D-ribonucleotide (R00103, EC 3.6.1.22, 3.6.1.9). Catalysed by ectonucleotide pyrophosphatase/phosphodiesterase family member 1/3: ENPP3, ENPP1; NAD+ diphosphatase: NUDT13, NUDT12.
Nicotinamide D-ribonucleotide <=> NAD+. ATP + Nicotinamide D-ribonucleotide <=> Diphosphate + NAD+ (R00137, EC 2.7.7.1, 2.7.7.18). Catalysed by nicotinamide mononucleotide adenylyltransferase: NMNAT1, NMNAT2, NMNAT3.
NAD+ => NADP+. ATP + NAD+ <=> ADP + NADP+ (R00104, EC 2.7.1.23). Catalysed by NAD+ kinase: NADK (119236030), NADK2 (119260207).
NADP+ => Nicotinamide. NADP+ + Nicotinate <=> Nicotinamide + Nicotinic acid adenine dinucleotide phosphate (R00119, EC 2.4.99.20). Catalysed by ADP-ribosyl cyclase 1: 119260627, 119260628, 119260630, 119261103, 119261298; ADP-ribosyl cyclase 2: BST1.
NAD+ => Nicotinamide. NAD+ + Histone N6-acetyl-L-lysine + H2O <=> Nicotinamide + Histone-L-lysine + O-Acetyl-ADP-ribose + H+ (R10633, EC 2.3.1.286). Catalysed by NAD-dependent protein deacetylase sirtuin 1: SIRT1 (119233504); NAD-dependent protein deacetylase sirtuin 2: SIRT2 (119249285); NAD-dependent protein deacetylase/lipoamidase sirtuin 4: SIRT4 (119244916); NAD-dependent protein deacetylase sirtuin 5: SIRT5 (119251645); NAD-dependent protein deacetylase sirtuin 6: SIRT6 (119240578), 119246922; NAD-dependent protein deacetylase sirtuin 7: SIRT7 (119231666).
NAD+ => Nicotinamide. NAD+ + Protein N6-acetyl-L-lysine + H2O <=> Nicotinamide + Protein lysine + O-Acetyl-ADP-ribose + H+ (R10634, EC 2.3.1.286). Catalysed by NAD-dependent protein deacetylase sirtuin 1: SIRT1; NAD-dependent protein deacetylase sirtuin 2: SIRT2; NAD-dependent protein deacetylase/lipoamidase sirtuin 4: SIRT4; NAD-dependent protein deacetylase sirtuin 5: SIRT5; NAD-dependent protein deacetylase sirtuin 6: SIRT6, 119246922; NAD-dependent protein deacetylase sirtuin 7: SIRT7.
NAD+ <=> NADP+. NADPH + NAD+ + H+ <=> NADP+ + NADH + H+ (R13176, EC 7.1.1.1). Catalysed by proton-translocating NAD(P)+ transhydrogenase: NNT (119261244).
Nicotinamide D-ribonucleotide <=> Nicotinamide. Nicotinamide D-ribonucleotide + Diphosphate <=> Nicotinamide + 5-Phospho-alpha-D-ribose 1-diphosphate (R01271, EC 2.4.2.12). Catalysed by nicotinamide phosphoribosyltransferase: NAMPT (119245233).
Nicotinamide D-ribonucleotide => Nicotinamide-beta-riboside. Nicotinamide D-ribonucleotide + H2O <=> Nicotinamide-beta-riboside + Orthophosphate (R02323, EC 3.1.3.5). Catalysed by 5'-nucleotidase: NT5M, NT5C, NT5C2, NT5C1A, 119253884, NT5DC4, NT5C1B; 5'-nucleotidase: NT5E.
Nicotinamide-beta-riboside <=> Nicotinamide. Nicotinamide-beta-riboside + Orthophosphate <=> Nicotinamide + alpha-D-Ribose 1-phosphate (R02294, EC 2.4.2.1). Catalysed by purine-nucleoside phosphorylase: PNP.
Nicotinamide-beta-riboside => Nicotinamide D-ribonucleotide. ATP + Nicotinamide-beta-riboside <=> ADP + Nicotinamide D-ribonucleotide (R02324, EC 2.7.1.22). Catalysed by nicotinamide/nicotinate riboside kinase: NMRK1, NMRK2.

Modules complete in this genome:
NAD biosynthesis, tryptophan => quinolinate => NAD (M00912)
